Organism: Hydrogenobacter thermophilus TK-6. Proteins placed by automatic annotation (unreviewed entries).

Member: starch synthase (EC 2.4.1.21). Genes: glgA (HTH_0642, D3DH01)
  [(1->4)-alpha-D-glucosyl](n) + ADP-alpha-D-glucose = [(1->4)-alpha-D-glucosyl](n+1) + ADP + H(+) [RHEA:18189]
Other members. Genes: glgB (HTH_0038, D3DFA3)

Pathway: glycogen biosynthesis (glycan biosynthesis) in Hydrogenobacter thermophilus TK-6.
